Pathway: Nucleotide excision repair - Singulisphaera photorubra
KEGG pathway sing03420
Organism: Singulisphaera photorubra (Prokaryotes > Bacteria > Planctomycetota > Singulisphaera)
Projected from a reference pathway through KEGG orthologs, so not all of it need apply to this organism.
Only part of this genome's gene assignments is listed here.
Class: Genetic Information Processing > Replication and repair

[Genes]
ligA (V5E97_32890): DNA ligase (NAD+) [K01972; EC 6.5.1.2]
polA (V5E97_14610): DNA polymerase I [K02335; EC 2.7.7.7]
uvrB (V5E97_21595): excinuclease ABC subunit B [K03702]
